Integrated stress response (ISR) signaling pathway - Streptomyces harbinensis
KEGG pathway shar04156
Organism: Streptomyces harbinensis (Prokaryotes > Bacteria > Actinomycetota > Streptomyces)
The steps and any description are KEGG's general ones. This genome's genes are matched to them by orthology.
Only part of this genome's gene assignments is listed here.
Class: Cellular Processes > Cell growth and death

Genes:
* dnaK (HUT13_14885): molecular chaperone DnaK [K04043]
* groL (HUT13_16390): chaperonin GroEL [K04077; EC 5.6.1.7]
* groL (HUT13_17035): chaperonin GroEL [K04077; EC 5.6.1.7]
